A KEGG organism pathway
Organism: Ovis canadensis (bighorn sheep) (Eukaryotes > Animals > Mammals > Artiodactyla)
Projected from a reference pathway through KEGG orthologs, so not all of it need apply to this organism.
Only part of this genome's gene assignments is listed here.

Genes:
CDK7 (138421842): cyclin-dependent kinase 7 [K02202; EC 2.7.11.22, 2.7.11.23]
TBPL2 (138444230): transcription initiation factor TFIID TATA-box-binding protein [K03120]
TBPL1 (138444872): transcription initiation factor TFIID TATA-box-binding protein [K03120]
TBP (138445438): transcription initiation factor TFIID TATA-box-binding protein [K03120]
GTF2A2 (138443624): transcription initiation factor TFIIA small subunit [K03123]
TAF12 (138434330): transcription initiation factor TFIID subunit 12 [K03126]
TAF2 (138446026): transcription initiation factor TFIID subunit 2 [K03128]
TAF4 (138417088): transcription initiation factor TFIID subunit 4 [K03129]
TAF4B (138428453): transcription initiation factor TFIID subunit 4 [K03129]
TAF5L (138430394): TAF5-like RNA polymerase II p300/CBP-associated factor-associated factor 65 kDa subunit 5L isoform X1 [K03130]
TAF11 (138425819): transcription initiation factor TFIID subunit 11 [K03135]
GTF2E1 (138421084): transcription initiation factor TFIIE subunit alpha [K03136]
GTF2E2 (138430880): transcription initiation factor TFIIE subunit beta [K03137]
GTF2F1 (138441008): transcription initiation factor TFIIF subunit alpha [K03138]
GTF2H1 (138426490): transcription initiation factor TFIIH subunit 1 [K03141]
138421841: transcription initiation factor TFIIH subunit 2 [K03142]
GTF2H4 (138425551): transcription initiation factor TFIIH subunit 4 [K03144]
ERCC2 (138418168): DNA excision repair protein ERCC-2 [K10844; EC 5.6.2.3]
TAF8 (138425964): transcription initiation factor TFIID subunit 8 [K14649]
TAF3 (138417320): transcription initiation factor TFIID subunit 3 [K14650]
TAF15 (138414863): transcription initiation factor TFIID subunit 15 [K14651]

Name of this pathway: Basal transcription factors - Ovis canadensis (bighorn sheep)
KEGG pathway ocan03022
Class: Genetic Information Processing > Transcription
